Organism: Oryza sativa ssp. indica
Source: MapMan bin assignment (PLAZA 5.0)

Protein kinase (2):
OsR498G0100313200.01, OsR498G0307101900.01

Protein kinase (6):
OsR498G0713600100.01, OsR498G0100345600.01, OsR498G0509961600.01, OsR498G0307192700.01, OsR498G0101979400.01, OsR498G0102073700.01

Protein kinase (1):
OsR498G0714828800.01

MapMan bin: Chromatin organisation > post-translational histone modification > histone phosphorylation
Identifier: 12.3.5
Parent bin: Chromatin organisation > post-translational histone modification
Child terms with annotated genes: Chromatin organisation > post-translational histone modification > histone phosphorylation > protein kinase (AURORA) (2); Chromatin organisation > post-translational histone modification > histone phosphorylation > protein kinase (MLK) (6); Chromatin organisation > post-translational histone modification > histone phosphorylation > protein kinase (Haspin) (1)
